5,6,7,8-tetrahydromethanopterin biosynthesis in Haloferax volcanii DS2

Class: Cofactor biosynthesis. Proteins placed by automatic annotation (unreviewed entries).

Member: beta-ribofuranosylphenol 5'-phosphate synthase (EC 2.4.2.54). Genes: HVO_2628 (D4GUI0)
  5-phospho-alpha-D-ribose 1-diphosphate + 4-hydroxybenzoate + H(+) = 4-(beta-D-ribofuranosyl)phenol 5'-phosphate + CO2 + diphosphate [RHEA:48556]
